Phosphatidylinositol signaling pathway in Microcebus murinus

Class: Signal transduction. Proteins placed by automatic annotation (unreviewed entries).

Member. Genes: INPP4B (A0A8B7WKH9)
  1D-myo-inositol 3,4-bisphosphate + H2O = 1D-myo-inositol 3-phosphate + phosphate [RHEA:43388]
Member. Genes: INPP4A (A0A8B7HYS6)
  1D-myo-inositol 3,4-bisphosphate + H2O = 1D-myo-inositol 3-phosphate + phosphate [RHEA:43388]
  1D-myo-inositol 1,3,4-trisphosphate + H2O = 1D-myo-inositol 1,3-bisphosphate + phosphate [RHEA:43392]
Member. Genes: INPP4A (A0A8C5V7P7)
  1D-myo-inositol 1,3,4-trisphosphate + H2O = 1D-myo-inositol 1,3-bisphosphate + phosphate [RHEA:43392]
  1D-myo-inositol 3,4-bisphosphate + H2O = 1D-myo-inositol 3-phosphate + phosphate [RHEA:43388]
